Organism: Arabidopsis thaliana
Source: MapMan bin assignment (Mercator4 X4, Ensembl Plants 39)

Genes assigned to this bin (1):
- EMB1467 (NADH-ubiquinone dehydrogenase)

MapMan bin: Cellular respiration > oxidative phosphorylation > NADH dehydrogenase complex > electron input (module N) > NQO3 component
Identifier: 2.4.1.1.3
Parent bin: Cellular respiration > oxidative phosphorylation > NADH dehydrogenase complex > electron input (module N)
